L-tyrosine biosynthesis in Desulfurivibrio alkaliphilus AHT 2

Class: Amino-acid biosynthesis. Proteins placed by automatic annotation (unreviewed entries).

Sub-pathway: (4-hydroxyphenyl)pyruvate from prephenate (NAD(+) route)
Step 1 of 1: prephenate dehydrogenase (EC 1.3.1.12). Genes: DaAHT2_0434 (D6YZY3)
  prephenate + NAD(+) = 3-(4-hydroxyphenyl)pyruvate + CO2 + NADH [RHEA:13869]
